CTP biosynthesis via salvage pathway in Endocarpon pusillum

Class: Pyrimidine metabolism. Proteins placed by automatic annotation (unreviewed entries).

Sub-pathway: CTP from cytidine
Step 1 of 3: uridine/cytidine kinase (EC 2.7.1.48). Genes: GJ744_011256 (A0A8H7AXL5)
  cytidine + ATP = CMP + ADP + H(+) [RHEA:24674]
  uridine + ATP = UMP + ADP + H(+) [RHEA:16825]
